Adenosylcobalamin biosynthesis in Carboxydocella thermautotrophica DSM 16521

Class: Cofactor biosynthesis. Proteins placed by automatic annotation (unreviewed entries).

Sub-pathway: cob(II)yrinate a,c-diamide from sirohydrochlorin (anaerobic route)
Step 6 of 10: cobalt-precorrin-5B (C(1))-methyltransferase (EC 2.1.1.195). Genes: cbiD (SAMN02745885_00273, A0A1T4LRN0)
  Co-precorrin-5B + S-adenosyl-L-methionine = Co-precorrin-6A + S-adenosyl-L-homocysteine [RHEA:26285]
Step 10 of 10: cobyrinate a,c-diamide synthase (glutamine-hydrolyzing) (EC 6.3.5.11). Genes: cbiA (SAMN02745885_00282, A0A1T4LS85)
  cob(II)yrinate + 2 L-glutamine + 2 ATP + 2 H2O = cob(II)yrinate a,c diamide + 2 L-glutamate + 2 ADP + 2 phosphate + 2 H(+) [RHEA:26289]

Sub-pathway: adenosylcobalamin from cob(II)yrinate a,c-diamide
Step 5 of 7: adenosylcobinamide-phosphate guanylyltransferase (EC 2.7.7.62); adenosylcobinamide kinase (EC 2.7.1.156). Genes: SAMN02745885_00256 (A0A1T4LQN4)
  adenosylcob(III)inamide phosphate + GTP + H(+) = adenosylcob(III)inamide-GDP + diphosphate [RHEA:22712]
  adenosylcob(III)inamide + ATP = adenosylcob(III)inamide phosphate + ADP + H(+) [RHEA:15769]
  adenosylcob(III)inamide + GTP = adenosylcob(III)inamide phosphate + GDP + H(+) [RHEA:15765]
Step 7 of 7: adenosylcobinamide-GDP ribazoletransferase (EC 2.7.8.26). Genes: cobS (SAMN02745885_00259, A0A1T4LRM2)
  alpha-ribazole 5'-phosphate + adenosylcob(III)inamide-GDP = adenosylcob(III)alamin 5'-phosphate + GMP + H(+) [RHEA:23560]
  alpha-ribazole + adenosylcob(III)inamide-GDP = adenosylcob(III)alamin + GMP + H(+) [RHEA:16049]

Not placed at a step:
Other members. Genes: cobQ (SAMN02745885_00257, A0A1T4LQV8), cobD (SAMN02745885_00258, A0A1T4LQX6), SAMN02745885_00272 (A0A1T4LRP4), SAMN02745885_00275 (A0A1T4LRP7), SAMN02745885_00276 (A0A1T4LRR5), SAMN02745885_00274 (A0A1T4LRW3), SAMN02745885_00278 (A0A1T4LS64), SAMN02745885_00279 (A0A1T4LS82), SAMN02745885_00281 (A0A1T4LSL2), cbiM (SAMN02745885_01743, A0A1T4QP86), cbiN (SAMN02745885_01744, A0A1T4QPP6)
